A KEGG organism pathway
Organism: Dolosigranulum savutiense (Prokaryotes > Bacteria > Bacilli > Dolosigranulum)
Genes are placed on KEGG's reference pathway by orthology. The organism may not use every step.
Only part of this genome's gene assignments is listed here.

Reactions
  Benzamide => Benzoate. Benzamide + H2O <=> Benzoate + Ammonia (R05590, EC 3.5.1.4). Catalysed by amidase: VUQ06_03005.

This pathway is Aminobenzoate degradation - Dolosigranulum savutiense.
KEGG pathway dst00627
Class: Metabolism > Xenobiotics biodegradation and metabolism
